GMP biosynthesis in Acetilactobacillus jinshanensis

Class: Purine metabolism. Proteins placed by automatic annotation (unreviewed entries).

Sub-pathway: GMP from XMP (L-Gln route)
Step 1 of 1: GMP synthase (glutamine-hydrolyzing) (EC 6.3.5.2). Genes: guaA (ELX58_03740, A0A4P6ZKP3)
  XMP + L-glutamine + ATP + H2O = GMP + L-glutamate + AMP + diphosphate + 2 H(+) [RHEA:11680]
